Methylglyoxal degradation in Pseudomonas tructae

Class: Secondary metabolite metabolism. Proteins placed by automatic annotation (unreviewed entries).

Sub-pathway: (R)-lactate from methylglyoxal
Step 1 of 2: lactoylglutathione lyase (EC 4.4.1.5). Genes: gloA (EXN22_12745, A0A411MIH6)
  (R)-S-lactoylglutathione = methylglyoxal + glutathione [RHEA:19069]
Step 2 of 2: hydroxyacylglutathione hydrolase (EC 3.1.2.6). Genes: gloB (EXN22_10370, A0A411MGU4)
  an S-(2-hydroxyacyl)glutathione + H2O = a 2-hydroxy carboxylate + glutathione + H(+) [RHEA:21864]
